# Carbapenem biosynthesis - Truepera radiovictrix
KEGG pathway tra00332
Organism: Truepera radiovictrix (Prokaryotes > Bacteria > Deinococcota > Truepera)
The steps and any description are KEGG's general ones. This genome's genes are matched to them by orthology.
Class: Metabolism > Biosynthesis of other secondary metabolites

Reactions:
* L-Glutamate => L-Glutamyl 5-phosphate. ATP + L-Glutamate <=> ADP + L-Glutamyl 5-phosphate (R00239, EC 2.7.2.11). Catalysed by glutamate 5-kinase: Trad_0328.
* L-Glutamyl 5-phosphate => L-Glutamate 5-semialdehyde. L-Glutamate 5-semialdehyde + Orthophosphate + NADP+ <=> L-Glutamyl 5-phosphate + NADPH + H+ (R03313, EC 1.2.1.41). Catalysed by glutamate-5-semialdehyde dehydrogenase: Trad_1371.
